Endocytosis - Ornithorhynchus anatinus (platypus)
KEGG pathway oaa04144
Organism: Ornithorhynchus anatinus (platypus) (Eukaryotes > Animals > Mammals > Monotremata)
Derived from the reference map by orthology, which does not show that the pathway is active here.
Class: Cellular Processes > Transport and catabolism

Interactions and regulation (reference wiring, genes placed by orthology)
  TGFBR1/TGFBR2 phosphorylates SMAD2.
  The complex of SH3KBP1 + SH3GL3 group (SH3GL3, SH3GL1, SH3GL2, SH3GLB1) + CBL/CBLB binds EGFR group (EGFR, PDGFRA, FGFR2, FGFR3, IGF1R, 100084628 [FGFR2]).
  The complex of EPN2 + EPS15 binds EGFR group.
  CBL group (CBL, CBLB, NEDD4, MDM2, TRAF6, RNF41, ITCH, SMURF2, SMURF1, WWP1) ubiquitinates EGFR group.
  The complex of LDLRAP1 + DAB2 binds LDLR.
  The complex of GRK1 group (GRK1, GRK2, GRK3, GRK4, GRK6, GRK5, 100088617 [GRK1_7]) + ARRB1/ARRB2/ARR3 phosphorylates CXCR4 group (CXCR4, 100083227 [CCR5], 100083248 [CCR5], 100091990 [CXCR1], 100083635 [CXCR2]).
  RHOA/100079193 [RHOA] binds IL2RB.
  VPS45/100075379 [VPS45] binds RBSN.
  RBSN binds RAB4A and EHD1.
  RAB4A binds RUFY1.
  EHD1 binds RAB11FIP1/100083814 [RAB11FIP1_2_5].
  RAB11FIP1/100083814 [RAB11FIP1_2_5] binds RAB11A.
  CHMP5 binds VPS4B/VPS4A.
  VPS4B/VPS4A binds VTA1.
  CHMP7 binds CHMP4C/CHMP4B.
  CHMP4C/CHMP4B binds PDCD6IP.
  CHMP1B/CHMP1A binds the complex of VPS4B/VPS4A + VTA1 and CHMP2A/CHMP2B.
  MVB12A/MVB12B binds PDCD6IP.

Genes
  TGFB2 (100080176): transforming growth factor beta-2-like [K13376]
  TGFB3 (100074840): transforming growth factor beta-3-like [K13377]
  TGFBR1 (100092358): TGF-beta receptor type-1-like [K04674; EC 2.7.11.30]
  TGFBR2 (100076965): transforming growth factor, beta receptor II (70/80kDa) [K04388; EC 2.7.11.30]
  ZFYVE16 (100077258): zinc finger, FYVE domain containing 16 [K04679]
  PML (100076474): protein PML-like [K10054; EC 2.3.2.-]
  SMAD2 (100073364): SMAD family member 2 [K04500]
  TFRC (100086559): transferrin receptor protein 1-like [K06503]
  EGFR (100075894): epidermal growth factor receptor [K04361; EC 2.7.10.1]
  FLT1 (100090501): fms-related tyrosine kinase 1 (vascular endothelial growth factor/vascular permeability factor receptor) [K05096; EC 2.7.10.1]
  100090796: vascular endothelial growth factor receptor kdr-like [K05096; EC 2.7.10.1]
  KDR (100075389): kinase insert domain receptor (a type III receptor tyrosine kinase) [K05098; EC 2.7.10.1]
  PDGFRA (100084432): platelet-derived growth factor receptor, alpha polypeptide [K04363; EC 2.7.10.1]
  FGFR2 (100084641): fibroblast growth factor receptor 2 [K05093; EC 2.7.10.1]
  100084628: fibroblast growth factor receptor 2-like [K05093; EC 2.7.10.1]
  FGFR3 (100084071): fibroblast growth factor receptor 3-like [K05094; EC 2.7.10.1]
  IGF1R (100077556): insulin-like growth factor 1 receptor-like [K05087; EC 2.7.10.1]
  MET (100079345): met proto-oncogene (hepatocyte growth factor receptor) [K05099; EC 2.7.10.1]
  100092326: receptor tyrosine-protein kinase erbB-3-like [K05084; EC 2.7.10.1]
  ERBB4 (100077353): v-erb-a erythroblastic leukemia viral oncogene homolog 4 (avian) [K05085; EC 2.7.10.1]
  KIT (100075317): v-kit Hardy-Zuckerman 4 feline sarcoma viral oncogene homolog [K05091; EC 2.7.10.1]
  RET (100076319): proto-oncogene tyrosine-protein kinase receptor Ret-like [K05126; EC 2.7.10.1]
  DNM3 (100084643): dynamin-3-like [K01528; EC 3.6.5.5]
  100086937: dynamin-1-like [K01528; EC 3.6.5.5]
  DNM2 (100086764): dynamin-2-like [K01528, K23484; EC 3.6.5.5, 3.6.5.5]
  100093050: ADP-ribosylation factor 6-like [K07941]
  ARF6 (100077992): ADP-ribosylation factor 6-like [K07941]
  PIP5K1B (100074263): phosphatidylinositol-4-phosphate 5-kinase type-1 beta-like [K00889; EC 2.7.1.68]
  PIP5K1C (100080469): phosphatidylinositol-4-phosphate 5-kinase, type I, gamma [K00889; EC 2.7.1.68]
  PIP5KL1 (100089287): phosphatidylinositol-4-phosphate 5-kinase-like protein 1-like [K13712; EC 2.7.1.68]
  PLD1 (100083157): phospholipase D1-like [K01115; EC 3.1.4.4]
  CLTA (100075424): clathrin light chain A-like [K04644]
  CLTB (100084182): clathrin light chain B-like [K04645]
  CLTC (100078639): clathrin, heavy chain (Hc) [K04646]
  100087514: AP-2 complex subunit alpha-1-like [K11824]
  AP2B1 (100092691): AP-2 complex subunit beta-like [K11825]
  CBL (100091424): E3 ubiquitin-protein ligase CBL-like [K04707; EC 2.3.2.27]
  CBLB (100089052): Cbl proto-oncogene, E3 ubiquitin protein ligase B [K04707, K22517; EC 2.3.2.27, 2.3.2.27]
  NEDD4 (100083335): neural precursor cell expressed, developmentally down-regulated 4, E3 ubiquitin protein ligase [K10591; EC 2.3.2.26]
  MDM2 (100080712): E3 ubiquitin-protein ligase Mdm2-like [K06643; EC 2.3.2.27]
  TRAF6 (100077058): TNF receptor-associated factor 6-like [K03175; EC 2.3.2.27]
  RNF41 (100086922): E3 ubiquitin-protein ligase NRDP1-like [K11981; EC 2.3.2.27]
  ITCH (100089108): itchy E3 ubiquitin protein ligase [K05632; EC 2.3.2.26]
  SMURF2 (100079802): SMAD specific E3 ubiquitin protein ligase 2 [K04678; EC 2.3.2.26]
  SMURF1 (100081555): SMAD specific E3 ubiquitin protein ligase 1 [K04678; EC 2.3.2.26]
  WWP1 (100075459): WW domain containing E3 ubiquitin protein ligase 1 [K05633; EC 2.3.2.26]
  SH3KBP1 (100083478): SH3-domain kinase binding protein 1 [K12470]
  SH3GL3 (100079065): endophilin-A3-like [K11247]
  SH3GL1 (100089716): endophilin-A2-like [K11247]
  SH3GL2 (100076902): uncharacterized LOC100076902 [K11247]
  SH3GLB1 (100078296): SH3-domain GRB2-like endophilin B1 [K11248]
  EPN2 (100084513): epsin 2 [K12471]
  EPS15 (100078003): epidermal growth factor receptor pathway substrate 15 [K12472]
  LDLR (100079454): low density lipoprotein receptor [K12473]
  LDLRAP1 (100080215): low density lipoprotein receptor adapter protein 1-like [K12474]
  DAB2 (100075899): disabled homolog 2, mitogen-responsive phosphoprotein (Drosophila) [K12475]
  100083227: c-C chemokine receptor type 5-like [K04180]
  100083248: c-C chemokine receptor type 5-like [K04180]
  100083635: c-X-C chemokine receptor type 1-like [K05050]
  100091990: c-X-C chemokine receptor type 1-like [K04175, K05050]
  CXCR4 (100079713): uncharacterized LOC100079713 [K04189]
  ADRB1 (100082919): beta-1 adrenergic receptor-like [K04141]
  100088617: G protein-coupled receptor kinase 7-like [K00909; EC 2.7.11.14]
  GRK1 (100078720): rhodopsin kinase-like [K00909; EC 2.7.11.14]
  GRK2 (100090102): beta-adrenergic receptor kinase 1-like [K00910; EC 2.7.11.15]
  GRK3 (100078284): beta-adrenergic receptor kinase 2-like [K00910; EC 2.7.11.15]
  GRK4 (100074050): G protein-coupled receptor kinase 4-like [K08291; EC 2.7.11.16]
  GRK6 (100084380): G protein-coupled receptor kinase 6-like [K08291; EC 2.7.11.16]
  GRK5 (100084269): G protein-coupled receptor kinase 5 [K08291; EC 2.7.11.16]
  ARRB1 (100086715): beta-arrestin-1-like [K04439]
  ARRB2 (100084244): beta-arrestin-1-like [K04439]
  ARR3 (100088673): arrestin-C-like [K04439]
  SMAD6 (100086043): mothers against decapentaplegic homolog 6-like [K04677]
  SMAD7 (100077505): mothers against decapentaplegic homolog 7-like [K04677, K19631]
  100078927: mothers against decapentaplegic homolog 7-like [K04677]
  100082740: folate receptor alpha-like [K13649]
  100077475: riboflavin-binding protein-like [K13649]
  CAV1 (100079536): caveolin 1, caveolae protein, 22kDa [K06278]
  100091379: caveolin-2-like [K12958]
  100078585: MHC class I-2 antigen [K06751]
  100075931: RLA class I histocompatibility antigen [K06751]
  100078249: HLA class I histocompatibility antigen [K06751]
  100080932: RLA class I histocompatibility antigen [K06751]
  100085024: RT1 class I histocompatibility antigen [K06751]
  100086501: zinc-alpha-2-glycoprotein-like [K06751]
  100086751: RT1 class I histocompatibility antigen [K06751]
  100091425: h-2 class I histocompatibility antigen [K06751]
  100093248: RLA class I histocompatibility antigen [K06751]
  100076050: DLA class I histocompatibility antigen [K06751]
  IL2RB (100092851): interleukin-2 receptor subunit beta-like [K05069]
  RHOA (100073519): transforming protein RhoA-like [K04513]
  100079193: transforming protein RhoA-like [K04513]
  HSPA2 (100079663): heat shock-related 70 kDa protein 2-like [K03283]
  HSPA8 (100080044): heat shock cognate 71 kDa protein-like [K03283]
  100091897: heat shock 70 kDa protein 1-like [K03283]
  USP8 (100073578): ubiquitin specific peptidase 8 [K11839; EC 3.4.19.12]
  100091744: STAM-binding protein-like [K11866; EC 3.4.19.12]
  STAM (100078098): signal transducing adaptor molecule (SH3 domain and ITAM motif) 1 [K04705]
  STAM2 (100093609): signal transducing adapter molecule 2-like [K04705]
  TSG101 (100091090): tumor susceptibility gene 101 protein-like [K12183]
  100086629: tumor susceptibility gene 101 protein-like [K12183]
  MVB12A (100088256): multivesicular body subunit 12A-like [K12186]
  MVB12B (100077534): multivesicular body subunit 12B-like [K12186]
  VPS28 (100085177): vacuolar protein sorting-associated protein 28 homolog [K12184]
  VPS37C (100084407): vacuolar protein sorting-associated protein 37C-like [K12185]
  VPS37B (100075454): vacuolar protein sorting-associated protein 37B-like [K12185]
  VPS37A (100074833): vacuolar protein sorting-associated protein 37A-like [K12185]
  VPS36 (100082511): vacuolar protein-sorting-associated protein 36-like [K12190]
  VPS25 (100075926): vacuolar protein-sorting-associated protein 25-like [K12189]
  CHMP6 (100084323): uncharacterized LOC100084323 [K12195]
  CHMP4C (100076451): charged multivesicular body protein 4c-like [K12194, K24782]
  CHMP4B (100089362): charged multivesicular body protein 4b-like [K12194]
  CHMP3 (100080698): uncharacterized LOC100080698 [K12193]
  CHMP2A (100681119): charged multivesicular body protein 2a-like [K12191]
  CHMP2B (100084750): uncharacterized LOC100084750 [K12192]
  CHMP7 (100075337): charged multivesicular body protein 7 [K15053]
  VPS4B (100084654): vacuolar protein sorting-associated protein 4B-like [K12196]
  VPS4A (100079283): vacuolar protein sorting-associated protein 4A-like [K12196]
  VTA1 (100076823): vacuolar protein sorting-associated protein VTA1 homolog [K12199]
  CHMP1B (100093521): charged multivesicular body protein 1b-like [K12197]
  CHMP1A (100080341): charged multivesicular body protein 1a-like [K12197]
  CHMP5 (100086931): charged multivesicular body protein 5-like [K12198]
  PDCD6IP (100092347): programmed cell death 6 interacting protein [K12200]
  EHD4 (100088848): EH-domain containing 4 [K12477]
  EEA1 (100079644): early endosome antigen 1 [K12478]
  RAB5A (100076995): ras-related protein Rab-5A-like [K07887]
  100075379: vacuolar protein sorting-associated protein 45-like [K12479]
  VPS45 (100092064): vacuolar protein sorting-associated protein 45-like [K12479]
  RABEP1 (100089371): rab GTPase-binding effector protein 1-like [K12480]
  RBSN (100074432): zinc finger, FYVE domain containing 20 [K12481]
  RAB4A (100088960): ras-related protein Rab-4A-like [K07879]
  RUFY1 (100074143): RUN and FYVE domain containing 1 [K12482]
  EHD1 (100091823): EH-domain containing 1 [K12483]
  RAB11A (100088335): ras-related protein Rab-11A-like [K07904]
  100083814: uncharacterized LOC100083814 [K12484]
  RAB11FIP1 (100090942): RAB11 family interacting protein 1 (class I) [K12484]
  RAB11FIP4 (100093435): RAB11 family interacting protein 4 (class II) [K12485]
  RAB11FIP3 (100085234): rab11 family-interacting protein 3-like [K12485]
  RAB22A (100080083): ras-related protein Rab-22A-like [K07891]
  PARD3 (100077371): par-3 partitioning defective 3 homolog (C. elegans) [K04237]
  PARD6A (100086925): partitioning defective 6 homolog alpha-like [K06093]
  PARD6B (100077211): partitioning defective 6 homolog beta-like [K06093]
  PRKCI (100077834): protein kinase C, iota [K06069; EC 2.7.11.13]
  PRKCZ (100089779): protein kinase C zeta type-like [K06069, K18952; EC 2.7.11.13, 2.7.11.13]
  100086580: protein kinase C iota type-like [K06069; EC 2.7.11.13]
  CDC42 (100086186): cell division control protein 42 homolog [K04393]
  SMAP1 (100075258): stromal membrane-associated protein 1-like [K12486]
  SMAP2 (100074610): small ArfGAP2 [K12486]
  GIT2 (100091850): G protein-coupled receptor kinase interacting ArfGAP 2 [K12487]
  ASAP2 (100088184): arf-GAP with SH3 domain [K12488]
  ASAP1 (100076691): ArfGAP with SH3 domain, ankyrin repeat and PH domain 1 [K12488]
  ACAP2 (100080589): ArfGAP with coiled-coil, ankyrin repeat and PH domains 2 [K12489]
  ARAP1 (100090045): ArfGAP with RhoGAP domain, ankyrin repeat and PH domain 1 [K12490, K18439]
  ARAP2 (100082696): ArfGAP with RhoGAP domain, ankyrin repeat and PH domain 2 [K12490, K18440]
  AGAP1 (100077669): ArfGAP with GTPase domain, ankyrin repeat and PH domain 1 [K12491]
  AGAP2 (100089203): arf-GAP with GTPase [K12491]
  ARFGAP1 (100074920): ADP-ribosylation factor GTPase-activating protein 1-like [K12492]
  ARFGAP3 (100081830): ADP-ribosylation factor GTPase-activating protein 3-like [K12493]
  ARFGAP2 (100089609): ADP-ribosylation factor GTPase activating protein 2 [K12493]
  PSD2 (100084712): PH and SEC7 domain-containing protein 2-like [K12494]
  PSD (100080376): PH and SEC7 domain-containing protein 1-like [K12494]
  PSD4 (100092692): PH and SEC7 domain-containing protein 4-like [K12494]
  100077830: PH and SEC7 domain-containing protein 3-like [K12494]
  100076204: IQ motif and SEC7 domain-containing protein 1-like [K12495]
  IQSEC1 (100075593): IQ motif and Sec7 domain 1 [K12495]
